# Zpz_sc00079.1.g00330.1.sm.mkhc targets (part 11 of 13)

Organism: Zoysia pacifica
Source: PlantRegMap

Genes with the motif in their promoter, continued:
Zpz_sc00181.1.g00150.1.sm.mkhc Zpz_sc00206.1.g00390.1.am.mk Zpz_sc08080.1.g00010.1.sm.mk Zpz_sc05273.1.g00010.1.am.mk Zpz_sc00968.1.g00080.1.sm.mk Zpz_sc00004.1.g01550.1.am.mk Zpz_sc00104.1.g00530.1.sm.mkhc Zpz_sc01481.1.g00050.1.sm.mkhc Zpz_sc01800.1.g00010.1.sm.mk Zpz_sc00055.1.g00260.1.sm.mkhc Zpz_sc00418.1.g00150.1.sm.mkhc Zpz_sc00787.1.g00070.1.am.mkhc Zpz_sc00345.1.g00240.1.sm.mk Zpz_sc00338.1.g00070.1.sm.mkhc Zpz_sc00058.1.g00850.1.sm.mk Zpz_sc01377.1.g00130.1.am.mkhc Zpz_sc01112.1.g00020.1.sm.mk Zpz_sc00289.1.g00050.1.sm.mk Zpz_sc02770.1.g00090.1.am.mk Zpz_sc01884.1.g00090.1.sm.mkhc Zpz_sc00134.1.g00510.1.sm.mk Zpz_sc04541.1.g00010.1.am.mk Zpz_sc00421.1.g00180.1.am.mk Zpz_sc02593.1.g00110.1.am.mkhc Zpz_sc01373.1.g00090.1.sm.mkhc
Zpz_sc00964.1.g00300.1.sm.mk Zpz_sc00278.1.g00110.1.am.mk Zpz_sc01825.1.g00030.1.am.mk Zpz_sc01479.1.g00180.1.sm.mkhc Zpz_sc00050.1.g00670.1.sm.mkhc Zpz_sc02298.1.g00090.1.sm.mk Zpz_sc00410.1.g00160.1.sm.mk Zpz_sc00433.1.g00030.1.sm.mkhc Zpz_sc04657.1.g00030.1.am.mk Zpz_sc03987.1.g00020.1.sm.mkhc Zpz_sc03579.1.g00010.1.am.mk Zpz_sc00760.1.g00110.1.sm.mkhc Zpz_sc02089.1.g00080.1.sm.mkhc Zpz_sc03526.1.g00020.1.sm.mkhc Zpz_sc00275.1.g00390.1.am.mk Zpz_sc03015.1.g00010.1.am.mk Zpz_sc01301.1.g00050.1.sm.mk Zpz_sc04692.1.g00010.1.sm.mkhc Zpz_sc03688.1.g00030.1.sm.mk Zpz_sc04830.1.g00010.1.sm.mkhc Zpz_sc01579.1.g00130.1.sm.mkhc Zpz_sc00620.1.g00280.1.sm.mk Zpz_sc00836.1.g00050.1.am.mk Zpz_sc00719.1.g00190.1.sm.mk Zpz_sc00840.1.g00100.1.am.mk
Zpz_sc01272.1.g00240.1.sm.mk Zpz_sc02395.1.g00090.1.am.mk Zpz_sc00220.1.g00350.1.sm.mkhc Zpz_sc00030.1.g00630.1.sm.mkhc Zpz_sc02211.1.g00020.1.am.mk Zpz_sc01503.1.g00070.1.sm.mk Zpz_sc02203.1.g00010.1.es.mkhc Zpz_sc00717.1.g00260.1.es.mkhc Zpz_sc00966.1.g00140.1.am.mkhc Zpz_sc02109.1.g00100.1.am.mk Zpz_sc02402.1.g00040.1.sm.mkhc Zpz_sc01925.1.g00040.1.sm.mk Zpz_sc00306.1.g00040.1.sm.mkhc Zpz_sc00340.1.g00050.1.sm.mk Zpz_sc03067.1.g00050.1.sm.mkhc Zpz_sc00049.1.g00040.1.sm.mkhc Zpz_sc00933.1.g00040.1.sm.mk Zpz_sc00149.1.g00100.1.sm.mk Zpz_sc00001.1.g02770.1.am.mk Zpz_sc01146.1.g00110.1.am.mkhc Zpz_sc00007.1.g00140.1.am.mk Zpz_sc03534.1.g00050.1.sm.mkhc Zpz_sc00775.1.g00010.1.am.mk Zpz_sc02588.1.g00030.1.am.mk Zpz_sc01852.1.g00080.1.sm.mkhc
Zpz_sc00395.1.g00310.1.am.mk Zpz_sc00522.1.g00270.1.sm.mk Zpz_sc01720.1.g00020.1.am.mkhc Zpz_sc01761.1.g00040.1.sm.mk Zpz_sc01489.1.g00200.1.am.mk Zpz_sc00453.1.g00090.1.sm.mk Zpz_sc01041.1.g00200.1.am.mk Zpz_sc00150.1.g00450.1.sm.mkhc Zpz_sc00551.1.g00080.1.sm.mkhc Zpz_sc00947.1.g00120.1.am.mkhc Zpz_sc01676.1.g00060.1.sm.mkhc Zpz_sc00148.1.g00080.1.sm.mk Zpz_sc02250.1.g00110.1.sm.mk Zpz_sc00793.1.g00140.1.sm.mk Zpz_sc01547.1.g00120.1.sm.mkhc Zpz_sc00020.1.g01200.1.am.mk Zpz_sc01713.1.g00020.1.am.mkhc Zpz_sc02124.1.g00120.1.am.mkhc Zpz_sc00137.1.g00100.1.am.mk Zpz_sc00900.1.g00280.1.am.mkhc Zpz_sc01714.1.g00110.1.sm.mkhc Zpz_sc01856.1.g00010.1.am.mk Zpz_sc00501.1.g00160.1.am.mkhc Zpz_sc00579.1.g00220.1.sm.mk Zpz_sc03825.1.g00020.1.am.mk
Zpz_sc00426.1.g00110.1.am.mkhc Zpz_sc08629.1.g00010.1.am.mk Zpz_sc03328.1.g00070.1.am.mk Zpz_sc00066.1.g00070.1.sm.mkhc Zpz_sc05006.1.g00020.1.am.mk Zpz_sc01002.1.g00100.1.am.mk Zpz_sc03383.1.g00050.1.sm.mk Zpz_sc00134.1.g00740.1.am.mk Zpz_sc00977.1.g00080.1.sm.mk Zpz_sc00011.1.g00580.1.sm.mk Zpz_sc01042.1.g00070.1.sm.mk Zpz_sc00744.1.g00150.1.am.mk Zpz_sc00896.1.g00130.1.sm.mk Zpz_sc00044.1.g00090.1.am.mk Zpz_sc00495.1.g00040.1.am.mk Zpz_sc00020.1.g01180.1.sm.mk Zpz_sc01154.1.g00200.1.am.mk Zpz_sc00119.1.g00160.1.am.mk Zpz_sc02139.1.g00010.1.am.mk Zpz_sc05715.1.g00020.1.sm.mk Zpz_sc01741.1.g00100.1.sm.mkhc Zpz_sc06000.1.g00020.1.sm.mkhc Zpz_sc03632.1.g00050.1.sm.mk Zpz_sc00096.1.g00380.1.am.mk Zpz_sc02949.1.g00020.1.am.mk
Zpz_sc00169.1.g00350.1.am.mk Zpz_sc02385.1.g00070.1.am.mk Zpz_sc02126.1.g00080.1.am.mk Zpz_sc04195.1.g00020.1.am.mk Zpz_sc00316.1.g00170.1.sm.mkhc Zpz_sc01510.1.g00100.1.sm.mkhc Zpz_sc00709.1.g00060.1.sm.mk Zpz_sc02506.1.g00080.1.sm.mkhc Zpz_sc04426.1.g00030.1.am.mkhc Zpz_sc00085.1.g00130.1.am.mk Zpz_sc01776.1.g00100.1.am.mk Zpz_sc00686.1.g00040.1.sm.mkhc Zpz_sc00555.1.g00160.1.am.mk Zpz_sc00954.1.g00030.1.am.mk Zpz_sc10280.1.g00010.1.am.mk Zpz_sc00254.1.g00170.1.sm.mkhc Zpz_sc00463.1.g00140.1.am.mk Zpz_sc00598.1.g00130.1.sm.mkhc Zpz_sc03702.1.g00040.1.sm.mkhc Zpz_sc04315.1.g00010.1.sm.mkhc Zpz_sc00595.1.g00290.1.sm.mk Zpz_sc02954.1.g00080.1.am.mk Zpz_sc02618.1.g00040.1.sm.mkhc Zpz_sc00003.1.g00590.1.sm.mk Zpz_sc01668.1.g00130.1.sm.mk
Zpz_sc01086.1.g00180.1.sm.mk Zpz_sc00086.1.g00720.1.sm.mkhc Zpz_sc03914.1.g00040.1.am.mk Zpz_sc00104.1.g00240.1.am.mk Zpz_sc00041.1.g00220.1.sm.mkhc Zpz_sc07373.1.g00010.1.am.mk Zpz_sc01104.1.g00060.1.am.mk Zpz_sc00341.1.g00380.1.am.mkhc Zpz_sc00183.1.g00040.1.sm.mk Zpz_sc00077.1.g00820.1.am.mkhc Zpz_sc00017.1.g00460.1.sm.mk Zpz_sc00532.1.g00260.1.sm.mk Zpz_sc06964.1.g00010.1.am.mk Zpz_sc00060.1.g00640.1.sm.mkhc Zpz_sc00728.1.g00070.1.am.mk Zpz_sc01855.1.g00030.1.sm.mk Zpz_sc02600.1.g00080.1.sm.mkhc Zpz_sc02620.1.g00030.1.sm.mkhc Zpz_sc02364.1.g00020.1.sm.mk Zpz_sc00605.1.g00140.1.sm.mk Zpz_sc00066.1.g00110.1.sm.mk Zpz_sc01779.1.g00030.1.am.mk Zpz_sc03379.1.g00010.1.am.mk Zpz_sc01549.1.g00080.1.sm.mkhc Zpz_sc00636.1.g00240.1.sm.mkhc
Zpz_sc05463.1.g00010.1.am.mk Zpz_sc03241.1.g00040.1.sm.mk Zpz_sc01681.1.g00050.1.sm.mk Zpz_sc03998.1.g00050.1.am.mk Zpz_sc00695.1.g00170.1.am.mk Zpz_sc02761.1.g00030.1.sm.mkhc Zpz_sc00636.1.g00060.1.am.mk Zpz_sc00589.1.g00080.1.am.mk Zpz_sc00024.1.g00680.1.sm.mk Zpz_sc01860.1.g00130.1.am.mk Zpz_sc00380.1.g00140.1.am.mk Zpz_sc00334.1.g00070.1.sm.mkhc Zpz_sc01386.1.g00040.1.sm.mk Zpz_sc01156.1.g00080.1.sm.mkhc Zpz_sc00751.1.g00150.1.sm.mk Zpz_sc01254.1.g00190.1.am.mk Zpz_sc00628.1.g00160.1.sm.mk Zpz_sc00635.1.g00060.1.am.mk Zpz_sc00032.1.g00480.1.sm.mkhc Zpz_sc00127.1.g00290.1.sm.mkhc Zpz_sc00546.1.g00300.1.sm.mkhc Zpz_sc00639.1.g00140.1.sm.mk Zpz_sc00476.1.g00130.1.sm.mk Zpz_sc03441.1.g00050.1.am.mk Zpz_sc02405.1.g00130.1.sm.mk
Zpz_sc00227.1.g00020.1.am.mk Zpz_sc02902.1.g00030.1.am.mk Zpz_sc00001.1.g01830.1.sm.mkhc Zpz_sc00175.1.g00340.1.sm.mk Zpz_sc02071.1.g00040.1.am.mk Zpz_sc00006.1.g00470.1.am.mkhc Zpz_sc02012.1.g00060.1.sm.mk Zpz_sc00088.1.g00230.1.sm.mkhc Zpz_sc01914.1.g00030.1.sm.mkhc Zpz_sc00371.1.g00420.1.sm.mk Zpz_sc02361.1.g00060.1.am.mkhc Zpz_sc02273.1.g00040.1.sm.mk Zpz_sc00313.1.g00050.1.am.mkhc Zpz_sc01799.1.g00020.1.am.mk Zpz_sc01095.1.g00120.1.am.mkhc Zpz_sc01420.1.g00090.1.sm.mkhc Zpz_sc00433.1.g00130.1.sm.mkhc Zpz_sc00062.1.g00620.1.sm.mk Zpz_sc00194.1.g00460.1.am.mk Zpz_sc01202.1.g00020.1.sm.mkhc Zpz_sc01777.1.g00010.1.am.mk Zpz_sc01433.1.g00100.1.am.mk Zpz_sc00282.1.g00250.1.am.mk Zpz_sc00947.1.g00100.1.am.mkhc Zpz_sc00550.1.g00160.1.sm.mk
Zpz_sc00996.1.g00100.1.am.mkhc Zpz_sc00242.1.g00020.1.sm.mk Zpz_sc03857.1.g00050.1.am.mk Zpz_sc00244.1.g00250.1.sm.mk Zpz_sc02023.1.g00010.1.am.mk Zpz_sc01048.1.g00100.1.am.mk Zpz_sc00469.1.g00020.1.am.mk Zpz_sc00278.1.g00310.1.am.mkhc Zpz_sc01482.1.g00210.1.sm.mk Zpz_sc02080.1.g00050.1.am.mk Zpz_sc03849.1.g00010.1.sm.mkhc Zpz_sc04041.1.g00050.1.am.mk Zpz_sc00688.1.g00130.1.sm.mkhc Zpz_sc00381.1.g00220.1.sm.mkhc Zpz_sc01700.1.g00060.1.sm.mk Zpz_sc00165.1.g00440.1.am.mk Zpz_sc05581.1.g00010.1.am.mk Zpz_sc05695.1.g00010.1.sm.mk Zpz_sc00318.1.g00080.1.sm.mkhc Zpz_sc07992.1.g00020.1.am.mk Zpz_sc01248.1.g00210.1.am.mk Zpz_sc05299.1.g00050.1.sm.mkhc Zpz_sc04975.1.g00050.1.am.mk Zpz_sc00830.1.g00080.1.sm.mkhc Zpz_sc00201.1.g00010.1.sm.mk
Zpz_sc00003.1.g01490.1.sm.mk Zpz_sc03270.1.g00020.1.sm.mkhc Zpz_sc00950.1.g00070.1.sm.mkhc Zpz_sc00069.1.g00490.1.sm.mkhc Zpz_sc05374.1.g00010.1.am.mk Zpz_sc00385.1.g00030.1.sm.mkhc Zpz_sc00240.1.g00420.1.am.mk Zpz_sc02844.1.g00070.1.am.mk Zpz_sc00124.1.g00130.1.am.mk Zpz_sc00370.1.g00320.1.am.mk Zpz_sc00108.1.g00080.1.sm.mkhc Zpz_sc00150.1.g00510.1.sm.mkhc Zpz_sc00023.1.g00380.1.am.mk Zpz_sc01124.1.g00140.1.sm.mk Zpz_sc01200.1.g00040.1.am.mk Zpz_sc00878.1.g00020.1.sm.mk Zpz_sc00156.1.g00170.1.sm.mk Zpz_sc00242.1.g00240.1.am.mkhc Zpz_sc02400.1.g00090.1.sm.mk Zpz_sc00385.1.g00100.1.am.mk Zpz_sc03879.1.g00020.1.am.mk Zpz_sc02442.1.g00150.1.am.mk Zpz_sc01521.1.g00070.1.sm.mkhc Zpz_sc00317.1.g00190.1.sm.mk Zpz_sc00130.1.g00450.1.sm.mkhc
Zpz_sc00779.1.g00050.1.am.mk Zpz_sc06804.1.g00010.1.am.mk Zpz_sc00588.1.g00180.1.am.mk Zpz_sc00346.1.g00410.1.sm.mk Zpz_sc03582.1.g00100.1.am.mk Zpz_sc02054.1.g00100.1.sm.mk Zpz_sc00749.1.g00060.1.am.mk Zpz_sc00933.1.g00200.1.am.mk Zpz_sc00691.1.g00080.1.am.mk Zpz_sc00501.1.g00150.1.sm.mk Zpz_sc00016.1.g01280.1.am.mkhc Zpz_sc02597.1.g00090.1.am.mk Zpz_sc02219.1.g00030.1.sm.mkhc Zpz_sc00581.1.g00050.1.am.mk Zpz_sc00167.1.g00260.1.am.mk Zpz_sc00210.1.g00190.1.sm.mkhc Zpz_sc01056.1.g00160.1.sm.mkhc Zpz_sc00255.1.g00150.1.sm.mkhc Zpz_sc01485.1.g00140.1.am.mk Zpz_sc01746.1.g00050.1.am.mk Zpz_sc00243.1.g00100.1.am.mk Zpz_sc01435.1.g00030.1.sm.mkhc Zpz_sc00001.1.g02810.1.sm.mk Zpz_sc00671.1.g00260.1.sm.mk Zpz_sc05684.1.g00030.1.sm.mkhc
Zpz_sc00102.1.g00170.1.sm.mkhc Zpz_sc00839.1.g00130.1.sm.mkhc Zpz_sc00237.1.g00270.1.am.mk Zpz_sc02310.1.g00040.1.sm.mk Zpz_sc00127.1.g00300.1.sm.mk Zpz_sc01370.1.g00110.1.am.mkhc Zpz_sc00045.1.g00420.1.sm.mkhc Zpz_sc01864.1.g00100.1.am.mk Zpz_sc00700.1.g00210.1.am.mk Zpz_sc00032.1.g00080.1.am.mk Zpz_sc00730.1.g00090.1.am.mkhc Zpz_sc05258.1.g00030.1.sm.mk Zpz_sc00315.1.g00060.1.am.mk Zpz_sc00365.1.g00360.1.am.mk Zpz_sc01337.1.g00180.1.am.mk Zpz_sc00550.1.g00140.1.sm.mkhc Zpz_sc00796.1.g00170.1.sm.mkhc Zpz_sc00104.1.g00260.1.sm.mk Zpz_sc00738.1.g00020.1.sm.mkhc Zpz_sc00603.1.g00130.1.am.mk Zpz_sc01774.1.g00100.1.am.mk Zpz_sc00190.1.g00170.1.am.mkhc Zpz_sc01468.1.g00110.1.sm.mkhc Zpz_sc00423.1.g00140.1.am.mk Zpz_sc00022.1.g00150.1.sm.mk
Zpz_sc01729.1.g00150.1.sm.mkhc Zpz_sc02088.1.g00080.1.sm.mk Zpz_sc02106.1.g00120.1.sm.mkhc Zpz_sc01385.1.g00020.1.am.mkhc Zpz_sc00425.1.g00230.1.sm.mkhc Zpz_sc00365.1.g00180.1.sm.mkhc Zpz_sc01722.1.g00050.1.am.mkhc Zpz_sc03010.1.g00050.1.am.mkhc Zpz_sc00816.1.g00070.1.sm.mk Zpz_sc09968.1.g00010.1.am.mk Zpz_sc00169.1.g00270.1.sm.mk Zpz_sc00470.1.g00110.1.sm.mkhc Zpz_sc05629.1.g00010.1.am.mk Zpz_sc00717.1.g00190.1.am.mk Zpz_sc05602.1.g00020.1.am.mk Zpz_sc00121.1.g00480.1.am.mk Zpz_sc00292.1.g00360.1.am.mkhc Zpz_sc00090.1.g00620.1.am.mk Zpz_sc00905.1.g00130.1.am.mk Zpz_sc00260.1.g00040.1.sm.mk Zpz_sc00048.1.g00350.1.sm.mk Zpz_sc01729.1.g00060.1.sm.mk Zpz_sc00029.1.g00260.1.sm.mk Zpz_sc00291.1.g00080.1.sm.mkhc Zpz_sc01025.1.g00040.1.am.mk
Zpz_sc03118.1.g00090.1.sm.mk Zpz_sc00856.1.g00150.1.sm.mkhc Zpz_sc03680.1.g00040.1.am.mk Zpz_sc04553.1.g00060.1.sm.mkhc Zpz_sc02264.1.g00020.1.sm.mk Zpz_sc01154.1.g00060.1.am.mk Zpz_sc01430.1.g00030.1.am.mk Zpz_sc01976.1.g00090.1.sm.mkhc Zpz_sc00802.1.g00300.1.sm.mk Zpz_sc06561.1.g00030.1.am.mk Zpz_sc03918.1.g00020.1.am.mk Zpz_sc02447.1.g00100.1.sm.mk Zpz_sc06760.1.g00010.1.am.mk Zpz_sc01210.1.g00230.1.am.mk Zpz_sc00001.1.g01630.1.sm.mk Zpz_sc01506.1.g00080.1.sm.mkhc Zpz_sc00537.1.g00200.1.am.mk Zpz_sc00113.1.g00180.1.am.mkhc Zpz_sc00792.1.g00010.1.am.mk Zpz_sc03865.1.g00060.1.am.mk Zpz_sc00148.1.g00510.1.sm.mkhc Zpz_sc04388.1.g00020.1.sm.mk Zpz_sc00135.1.g00030.1.am.mk Zpz_sc00392.1.g00240.1.am.mk Zpz_sc02378.1.g00060.1.sm.mkhc
Zpz_sc00923.1.g00150.1.am.mkhc Zpz_sc00439.1.g00060.1.am.mk Zpz_sc00008.1.g01030.1.sm.mkhc Zpz_sc00017.1.g01500.1.sm.mkhc Zpz_sc00311.1.g00210.1.sm.mk Zpz_sc00274.1.g00140.1.sm.mk Zpz_sc00158.1.g00460.1.sm.mk Zpz_sc01860.1.g00140.1.am.mk Zpz_sc00052.1.g00210.1.sm.mkhc Zpz_sc03360.1.g00030.1.sm.mkhc Zpz_sc01210.1.g00150.1.sm.mkhc Zpz_sc00486.1.g00260.1.sm.mk Zpz_sc04585.1.g00010.1.am.mk Zpz_sc00322.1.g00120.1.am.mk Zpz_sc04385.1.g00010.1.am.mk Zpz_sc01516.1.g00090.1.sm.mkhc Zpz_sc01658.1.g00120.1.sm.mkhc Zpz_sc03244.1.g00070.1.am.mk Zpz_sc03074.1.g00050.1.sm.mk Zpz_sc00172.1.g00420.1.am.mk Zpz_sc00544.1.g00080.1.am.mk Zpz_sc00089.1.g00090.1.am.mkhc Zpz_sc01245.1.g00230.1.sm.mkhc Zpz_sc00964.1.g00140.1.am.mk Zpz_sc00362.1.g00140.1.am.mkhc
Zpz_sc00796.1.g00080.1.sm.mkhc Zpz_sc03449.1.g00060.1.am.mk Zpz_sc00543.1.g00130.1.am.mk Zpz_sc00338.1.g00080.1.am.mk Zpz_sc02359.1.g00030.1.sm.mk Zpz_sc00086.1.g00700.1.sm.mkhc Zpz_sc01054.1.g00040.1.sm.mkhc Zpz_sc00109.1.g00570.1.sm.mkhc Zpz_sc00606.1.g00040.1.sm.mk Zpz_sc00059.1.g00120.1.sm.mk Zpz_sc00569.1.g00150.1.sm.mkhc Zpz_sc01717.1.g00010.1.sm.mk Zpz_sc02677.1.g00050.1.am.mk Zpz_sc00002.1.g01200.1.sm.mkhc Zpz_sc01212.1.g00210.1.sm.mk Zpz_sc01029.1.g00140.1.sm.mkhc Zpz_sc00279.1.g00170.1.sm.mk Zpz_sc00074.1.g00170.1.sm.mk Zpz_sc00015.1.g00720.1.sm.mkhc Zpz_sc00769.1.g00170.1.sm.mkhc Zpz_sc00588.1.g00230.1.am.mkhc Zpz_sc00919.1.g00230.1.am.mkhc Zpz_sc00005.1.g00340.1.sm.mk Zpz_sc00620.1.g00140.1.sm.mk Zpz_sc00833.1.g00010.1.am.mk
Zpz_sc02206.1.g00020.1.sm.mk Zpz_sc00106.1.g00060.1.sm.mkhc Zpz_sc01942.1.g00140.1.sm.mkhc Zpz_sc02328.1.g00020.1.am.mk Zpz_sc01584.1.g00140.1.am.mk Zpz_sc00032.1.g00290.1.sm.mkhc Zpz_sc00148.1.g00460.1.sm.mkhc Zpz_sc00150.1.g00470.1.am.mk Zpz_sc03610.1.g00040.1.sm.mk Zpz_sc00465.1.g00110.1.am.mk Zpz_sc05802.1.g00020.1.am.mkhc Zpz_sc03621.1.g00050.1.sm.mk Zpz_sc02984.1.g00040.1.sm.mkhc Zpz_sc08470.1.g00010.1.am.mk Zpz_sc01795.1.g00030.1.am.mk Zpz_sc00360.1.g00240.1.sm.mk Zpz_sc00221.1.g00100.1.am.mkhc Zpz_sc01393.1.g00020.1.am.mk Zpz_sc02051.1.g00020.1.am.mkhc Zpz_sc00112.1.g00080.1.am.mk Zpz_sc02590.1.g00030.1.sm.mkhc Zpz_sc00362.1.g00210.1.sm.mkhc Zpz_sc02048.1.g00090.1.am.mk Zpz_sc00545.1.g00070.1.am.mk Zpz_sc00452.1.g00100.1.am.mk
Zpz_sc02610.1.g00060.1.am.mk Zpz_sc00006.1.g00600.1.am.mk Zpz_sc04519.1.g00060.1.sm.mk Zpz_sc00362.1.g00220.1.am.mk Zpz_sc04224.1.g00070.1.es.mkhc Zpz_sc02625.1.g00050.1.sm.mkhc Zpz_sc00259.1.g00070.1.am.mk Zpz_sc01271.1.g00050.1.am.mk Zpz_sc04810.1.g00020.1.am.mk Zpz_sc00448.1.g00320.1.am.mk Zpz_sc01286.1.g00080.1.sm.mkhc Zpz_sc01413.1.g00030.1.sm.mkhc Zpz_sc00096.1.g00220.1.sm.mkhc Zpz_sc04482.1.g00020.1.am.mk Zpz_sc00297.1.g00160.1.sm.mk Zpz_sc00982.1.g00130.1.am.mk Zpz_sc00847.1.g00090.1.am.mk Zpz_sc03203.1.g00100.1.am.mk Zpz_sc02349.1.g00140.1.sm.mk Zpz_sc02047.1.g00030.1.sm.mkhc Zpz_sc00764.1.g00210.1.sm.mkhc Zpz_sc00003.1.g02120.1.am.mk Zpz_sc00105.1.g00080.1.sm.mkhc Zpz_sc02182.1.g00090.1.sm.mkhc Zpz_sc01478.1.g00070.1.am.mk
Zpz_sc04158.1.g00030.1.am.mk Zpz_sc00143.1.g00560.1.sm.mk Zpz_sc00721.1.g00170.1.am.mk Zpz_sc00268.1.g00420.1.sm.mkhc Zpz_sc02259.1.g00020.1.sm.mkhc Zpz_sc00869.1.g00060.1.am.mk Zpz_sc00324.1.g00010.1.am.mk Zpz_sc02074.1.g00130.1.am.mk Zpz_sc00095.1.g00540.1.am.mk Zpz_sc02752.1.g00090.1.sm.mkhc Zpz_sc00027.1.g00570.1.sm.mkhc Zpz_sc00363.1.g00400.1.am.mkhc Zpz_sc04671.1.g00030.1.am.mk Zpz_sc01278.1.g00040.1.es.mkhc Zpz_sc00841.1.g00070.1.sm.mkhc Zpz_sc00017.1.g00360.1.sm.mkhc Zpz_sc00033.1.g00020.1.sm.mkhc Zpz_sc03522.1.g00020.1.sm.mk Zpz_sc00307.1.g00200.1.am.mk Zpz_sc02814.1.g00070.1.sm.mk Zpz_sc01314.1.g00080.1.sm.mk Zpz_sc00385.1.g00110.1.sm.mkhc Zpz_sc00544.1.g00180.1.am.mk Zpz_sc00150.1.g00220.1.am.mk Zpz_sc01484.1.g00140.1.sm.mkhc
Zpz_sc02852.1.g00030.1.am.mk Zpz_sc01982.1.g00110.1.sm.mkhc Zpz_sc01418.1.g00020.1.sm.mk Zpz_sc00685.1.g00110.1.am.mk Zpz_sc01982.1.g00050.1.sm.mkhc Zpz_sc00714.1.g00210.1.sm.mk Zpz_sc03249.1.g00060.1.am.mk Zpz_sc00993.1.g00040.1.sm.mkhc Zpz_sc00557.1.g00220.1.am.mk Zpz_sc04077.1.g00010.1.sm.mk Zpz_sc02022.1.g00010.1.am.mk Zpz_sc00956.1.g00100.1.sm.mkhc Zpz_sc00366.1.g00100.1.am.mk Zpz_sc01074.1.g00190.1.sm.mkhc Zpz_sc00174.1.g00450.1.sm.mkhc Zpz_sc00778.1.g00140.1.sm.mkhc Zpz_sc02148.1.g00070.1.sm.mkhc Zpz_sc01546.1.g00050.1.sm.mk Zpz_sc00314.1.g00090.1.am.mk Zpz_sc00004.1.g01700.1.sm.mk Zpz_sc01808.1.g00070.1.sm.mkhc Zpz_sc01401.1.g00020.1.am.mkhc Zpz_sc00365.1.g00330.1.am.mk Zpz_sc01631.1.g00030.1.am.mk Zpz_sc02012.1.g00170.1.sm.mkhc
Zpz_sc00351.1.g00200.1.sm.mkhc Zpz_sc01959.1.g00130.1.am.mk Zpz_sc00691.1.g00020.1.am.mk Zpz_sc01894.1.g00110.1.am.mk Zpz_sc00620.1.g00100.1.sm.mk Zpz_sc01797.1.g00030.1.am.mk Zpz_sc03585.1.g00080.1.es.mkhc Zpz_sc00022.1.g00640.1.sm.mk Zpz_sc00569.1.g00350.1.am.mk Zpz_sc00171.1.g00130.1.sm.mk Zpz_sc00280.1.g00110.1.am.mk Zpz_sc01489.1.g00060.1.am.mk Zpz_sc00816.1.g00030.1.sm.mk Zpz_sc00880.1.g00060.1.sm.mk Zpz_sc01852.1.g00040.1.am.mk Zpz_sc01324.1.g00080.1.sm.mk Zpz_sc01656.1.g00040.1.sm.mkhc Zpz_sc02395.1.g00070.1.sm.mkhc Zpz_sc00867.1.g00160.1.sm.mkhc Zpz_sc05023.1.g00010.1.am.mk Zpz_sc00119.1.g00570.1.am.mk Zpz_sc00097.1.g00630.1.am.mk Zpz_sc00278.1.g00150.1.sm.mk Zpz_sc03894.1.g00020.1.am.mkhc Zpz_sc06084.1.g00030.1.sm.mk
Zpz_sc01336.1.g00090.1.am.mk Zpz_sc05431.1.g00030.1.am.mk Zpz_sc00933.1.g00230.1.am.mk Zpz_sc00043.1.g00380.1.am.mk Zpz_sc01161.1.g00100.1.sm.mk Zpz_sc02868.1.g00010.1.am.mk Zpz_sc04739.1.g00050.1.am.mk Zpz_sc01141.1.g00040.1.sm.mkhc Zpz_sc00896.1.g00020.1.am.mk Zpz_sc01038.1.g00150.1.sm.mk Zpz_sc02465.1.g00080.1.sm.mkhc Zpz_sc01116.1.g00070.1.sm.mk Zpz_sc01211.1.g00080.1.sm.mkhc Zpz_sc01814.1.g00090.1.am.mk Zpz_sc00499.1.g00240.1.sm.mkhc Zpz_sc00015.1.g00700.1.am.mk Zpz_sc01533.1.g00080.1.am.mk Zpz_sc00965.1.g00170.1.sm.mkhc Zpz_sc00760.1.g00150.1.am.mk Zpz_sc00318.1.g00220.1.am.mk Zpz_sc02671.1.g00020.1.am.mk Zpz_sc00001.1.g00360.1.am.mk Zpz_sc00926.1.g00190.1.sm.mkhc Zpz_sc00253.1.g00320.1.sm.mkhc Zpz_sc00020.1.g00690.1.am.mkhc
Zpz_sc02137.1.g00120.1.am.mk Zpz_sc01318.1.g00120.1.sm.mk Zpz_sc00154.1.g00090.1.am.mk Zpz_sc00719.1.g00150.1.am.mk Zpz_sc00335.1.g00170.1.am.mk Zpz_sc00031.1.g00370.1.sm.mkhc Zpz_sc03084.1.g00010.1.sm.mk Zpz_sc01323.1.g00090.1.sm.mkhc Zpz_sc00553.1.g00250.1.sm.mk Zpz_sc01119.1.g00030.1.sm.mkhc Zpz_sc00631.1.g00300.1.sm.mkhc Zpz_sc01841.1.g00080.1.sm.mkhc Zpz_sc01709.1.g00040.1.am.mk Zpz_sc00079.1.g00150.1.am.mk Zpz_sc03300.1.g00020.1.sm.mkhc Zpz_sc00269.1.g00320.1.am.mk Zpz_sc00564.1.g00120.1.am.mk Zpz_sc00744.1.g00120.1.sm.mkhc Zpz_sc02977.1.g00040.1.sm.mkhc Zpz_sc00040.1.g00130.1.sm.mkhc Zpz_sc04046.1.g00040.1.sm.mkhc Zpz_sc02412.1.g00020.1.am.mk Zpz_sc00854.1.g00260.1.am.mk Zpz_sc00121.1.g00590.1.sm.mkhc Zpz_sc01699.1.g00130.1.sm.mk
Zpz_sc02108.1.g00020.1.sm.mkhc Zpz_sc02537.1.g00020.1.sm.mkhc Zpz_sc03130.1.g00050.1.am.mk Zpz_sc02016.1.g00020.1.sm.mkhc Zpz_sc02167.1.g00010.1.am.mk Zpz_sc00088.1.g00140.1.es.mkhc Zpz_sc00086.1.g00710.1.am.mk Zpz_sc00289.1.g00230.1.sm.mkhc Zpz_sc00680.1.g00110.1.sm.mkhc Zpz_sc01291.1.g00160.1.am.mkhc Zpz_sc01115.1.g00010.1.sm.mkhc Zpz_sc00589.1.g00150.1.am.mkhc Zpz_sc03258.1.g00080.1.sm.mk Zpz_sc00349.1.g00150.1.am.mk Zpz_sc02482.1.g00040.1.am.mk Zpz_sc03187.1.g00010.1.sm.mkhc Zpz_sc00338.1.g00180.1.sm.mk Zpz_sc00024.1.g00050.1.am.mk Zpz_sc01641.1.g00020.1.sm.mkhc Zpz_sc00391.1.g00220.1.am.mk Zpz_sc00160.1.g00280.1.am.mk Zpz_sc03365.1.g00040.1.am.mk Zpz_sc01556.1.g00120.1.sm.mkhc Zpz_sc00714.1.g00120.1.sm.mk Zpz_sc01417.1.g00140.1.sm.mkhc
Zpz_sc00086.1.g00390.1.sm.mk Zpz_sc00004.1.g01030.1.am.mk Zpz_sc03873.1.g00030.1.sm.mkhc Zpz_sc06278.1.g00030.1.sm.mk Zpz_sc01248.1.g00010.1.am.mk Zpz_sc00691.1.g00150.1.am.mk Zpz_sc02678.1.g00010.1.sm.mkhc Zpz_sc00001.1.g00650.1.sm.mkhc Zpz_sc02339.1.g00100.1.am.mk Zpz_sc01247.1.g00120.1.sm.mkhc Zpz_sc00086.1.g00330.1.am.mk Zpz_sc02446.1.g00030.1.sm.mk Zpz_sc00616.1.g00080.1.sm.mkhc Zpz_sc08858.1.g00010.1.am.mk Zpz_sc01054.1.g00010.1.am.mk Zpz_sc00253.1.g00130.1.am.mk Zpz_sc00967.1.g00030.1.sm.mk Zpz_sc01095.1.g00160.1.am.mk Zpz_sc06053.1.g00010.1.am.mk Zpz_sc03573.1.g00020.1.am.mk Zpz_sc00550.1.g00220.1.am.mkhc Zpz_sc03910.1.g00050.1.sm.mk Zpz_sc00070.1.g00010.1.sm.mk Zpz_sc02503.1.g00020.1.sm.mkhc Zpz_sc01266.1.g00210.1.sm.mkhc
Zpz_sc01844.1.g00030.1.am.mk Zpz_sc00134.1.g00610.1.sm.mkhc Zpz_sc04393.1.g00050.1.sm.mkhc Zpz_sc00209.1.g00260.1.sm.mkhc Zpz_sc00086.1.g00170.1.sm.mk Zpz_sc01841.1.g00060.1.sm.mkhc Zpz_sc00898.1.g00010.1.sm.mkhc Zpz_sc00172.1.g00070.1.am.mkhc Zpz_sc01870.1.g00040.1.sm.mkhc Zpz_sc00285.1.g00060.1.sm.mk Zpz_sc02088.1.g00100.1.sm.mkhc Zpz_sc01943.1.g00030.1.sm.mk Zpz_sc00822.1.g00020.1.sm.mk Zpz_sc00356.1.g00350.1.sm.mkhc Zpz_sc03444.1.g00030.1.sm.mkhc Zpz_sc00437.1.g00070.1.sm.mk Zpz_sc00523.1.g00140.1.am.mk Zpz_sc03108.1.g00030.1.am.mkhc Zpz_sc03987.1.g00050.1.am.mkhc Zpz_sc02137.1.g00110.1.am.mk Zpz_sc01986.1.g00070.1.am.mk Zpz_sc05075.1.g00020.1.am.mk Zpz_sc01201.1.g00200.1.sm.mkhc Zpz_sc01994.1.g00060.1.sm.mk Zpz_sc01667.1.g00060.1.sm.mkhc
Zpz_sc04672.1.g00030.1.sm.mkhc Zpz_sc01075.1.g00060.1.am.mk Zpz_sc01397.1.g00120.1.sm.mkhc Zpz_sc08713.1.g00010.1.am.mk Zpz_sc00119.1.g00050.1.am.mk Zpz_sc02133.1.g00140.1.am.mkhc Zpz_sc00884.1.g00100.1.sm.mkhc Zpz_sc03491.1.g00060.1.sm.mk Zpz_sc00251.1.g00200.1.sm.mkhc Zpz_sc00710.1.g00060.1.am.mk Zpz_sc01051.1.g00110.1.am.mk Zpz_sc00966.1.g00190.1.sm.mk Zpz_sc03223.1.g00020.1.am.mk Zpz_sc00610.1.g00120.1.sm.mk Zpz_sc00789.1.g00070.1.sm.mk Zpz_sc00286.1.g00240.1.sm.mkhc Zpz_sc02116.1.g00110.1.sm.mk Zpz_sc01154.1.g00190.1.am.mk Zpz_sc02816.1.g00040.1.sm.mkhc Zpz_sc02095.1.g00160.1.am.mk Zpz_sc02655.1.g00070.1.sm.mkhc Zpz_sc08624.1.g00010.1.am.mk Zpz_sc02982.1.g00050.1.sm.mk Zpz_sc00103.1.g00450.1.sm.mkhc Zpz_sc02091.1.g00020.1.am.mk
Zpz_sc01676.1.g00030.1.am.mk Zpz_sc00080.1.g00210.1.sm.mkhc Zpz_sc00685.1.g00010.1.am.mk Zpz_sc01485.1.g00150.1.sm.mk Zpz_sc00036.1.g00880.1.sm.mkhc Zpz_sc01229.1.g00010.1.am.mk Zpz_sc01048.1.g00010.1.am.mk Zpz_sc00521.1.g00260.1.am.mkhc Zpz_sc00416.1.g00070.1.sm.mk Zpz_sc01257.1.g00040.1.sm.mk Zpz_sc06206.1.g00030.1.sm.mk Zpz_sc02676.1.g00010.1.am.mk Zpz_sc01055.1.g00260.1.am.mk Zpz_sc02834.1.g00060.1.sm.mk Zpz_sc00018.1.g00380.1.am.mk Zpz_sc00005.1.g00160.1.sm.mkhc Zpz_sc02303.1.g00020.1.sm.mk Zpz_sc00074.1.g00700.1.am.mk Zpz_sc01360.1.g00040.1.am.mk Zpz_sc02007.1.g00010.1.sm.mk Zpz_sc03159.1.g00010.1.sm.mk Zpz_sc02156.1.g00010.1.sm.mkhc Zpz_sc00412.1.g00050.1.am.mk Zpz_sc00045.1.g00350.1.sm.mkhc Zpz_sc00962.1.g00090.1.sm.mk
Zpz_sc00153.1.g00080.1.sm.mkhc Zpz_sc00036.1.g00180.1.sm.mk Zpz_sc00001.1.g00310.1.sm.mkhc Zpz_sc00481.1.g00160.1.sm.mkhc Zpz_sc00107.1.g00390.1.sm.mk Zpz_sc04603.1.g00030.1.am.mk Zpz_sc03253.1.g00010.1.sm.mkhc Zpz_sc00444.1.g00260.1.sm.mkhc Zpz_sc02312.1.g00040.1.sm.mkhc Zpz_sc04751.1.g00020.1.sm.mkhc Zpz_sc01681.1.g00020.1.sm.mkhc Zpz_sc00029.1.g00420.1.sm.mk Zpz_sc00003.1.g01190.1.am.mk Zpz_sc00003.1.g00020.1.sm.mk Zpz_sc01402.1.g00140.1.sm.mkhc Zpz_sc01828.1.g00080.1.am.mk Zpz_sc01647.1.g00100.1.sm.mk Zpz_sc00088.1.g00440.1.sm.mkhc Zpz_sc02076.1.g00040.1.sm.mkhc Zpz_sc01148.1.g00100.1.am.mkhc Zpz_sc01467.1.g00010.1.sm.mkhc Zpz_sc02717.1.g00030.1.sm.mkhc Zpz_sc00992.1.g00170.1.am.mkhc Zpz_sc00703.1.g00290.1.es.mkhc Zpz_sc06030.1.g00010.1.am.mk
Zpz_sc02373.1.g00100.1.sm.mkhc Zpz_sc00257.1.g00430.1.am.mkhc Zpz_sc04531.1.g00020.1.am.mk Zpz_sc00243.1.g00180.1.sm.mk Zpz_sc00440.1.g00200.1.sm.mkhc Zpz_sc00107.1.g00220.1.am.mkhc Zpz_sc01619.1.g00020.1.am.mk Zpz_sc02018.1.g00030.1.am.mk Zpz_sc00192.1.g00230.1.sm.mk Zpz_sc00029.1.g00320.1.sm.mkhc Zpz_sc02556.1.g00030.1.sm.mk Zpz_sc00055.1.g00140.1.am.mk Zpz_sc05308.1.g00010.1.am.mk Zpz_sc00148.1.g00540.1.sm.mk Zpz_sc02347.1.g00020.1.am.mkhc Zpz_sc03206.1.g00030.1.am.mk Zpz_sc00999.1.g00310.1.am.mk Zpz_sc01777.1.g00040.1.am.mk Zpz_sc00210.1.g00510.1.sm.mk Zpz_sc00286.1.g00310.1.sm.mkhc Zpz_sc00016.1.g00810.1.am.mk Zpz_sc00165.1.g00030.1.sm.mkhc Zpz_sc02445.1.g00040.1.sm.mk Zpz_sc00724.1.g00140.1.sm.mkhc Zpz_sc00166.1.g00170.1.sm.mkhc
Zpz_sc04364.1.g00040.1.am.mk Zpz_sc02230.1.g00060.1.am.mk Zpz_sc01379.1.g00130.1.am.mk Zpz_sc02118.1.g00090.1.sm.mkhc Zpz_sc01843.1.g00080.1.am.mk Zpz_sc00522.1.g00310.1.sm.mkhc Zpz_sc02904.1.g00060.1.es.mkhc Zpz_sc00168.1.g00430.1.sm.mk Zpz_sc00778.1.g00080.1.sm.mkhc Zpz_sc01397.1.g00110.1.am.mkhc Zpz_sc00088.1.g00100.1.am.mk Zpz_sc00104.1.g00630.1.am.mk Zpz_sc02354.1.g00010.1.am.mk Zpz_sc00003.1.g00790.1.am.mk Zpz_sc00461.1.g00300.1.sm.mkhc Zpz_sc00058.1.g00300.1.sm.mk Zpz_sc01490.1.g00060.1.sm.mk Zpz_sc00074.1.g00570.1.am.mkhc Zpz_sc02890.1.g00050.1.sm.mk Zpz_sc00933.1.g00110.1.sm.mk Zpz_sc00103.1.g00400.1.am.mk Zpz_sc00196.1.g00550.1.am.mk Zpz_sc00544.1.g00130.1.sm.mk Zpz_sc05997.1.g00020.1.sm.mk Zpz_sc00339.1.g00120.1.sm.mkhc
Zpz_sc01140.1.g00130.1.sm.mkhc Zpz_sc03627.1.g00030.1.am.mkhc Zpz_sc00648.1.g00120.1.am.mk Zpz_sc00412.1.g00330.1.am.mkhc Zpz_sc03946.1.g00060.1.sm.mkhc Zpz_sc01689.1.g00090.1.sm.mkhc Zpz_sc01207.1.g00170.1.am.mk Zpz_sc01724.1.g00090.1.am.mk Zpz_sc01156.1.g00140.1.am.mkhc Zpz_sc00955.1.g00240.1.sm.mk Zpz_sc01101.1.g00020.1.am.mk Zpz_sc00472.1.g00210.1.sm.mkhc Zpz_sc00876.1.g00020.1.sm.mkhc Zpz_sc02157.1.g00040.1.sm.mkhc Zpz_sc01508.1.g00050.1.am.mk Zpz_sc00530.1.g00290.1.am.mk Zpz_sc01149.1.g00040.1.sm.mk Zpz_sc01634.1.g00050.1.sm.mkhc Zpz_sc02421.1.g00110.1.am.mk Zpz_sc01010.1.g00020.1.sm.mk Zpz_sc02292.1.g00060.1.am.mk Zpz_sc00006.1.g00410.1.am.mk Zpz_sc04802.1.g00030.1.am.mk Zpz_sc03539.1.g00060.1.am.mkhc Zpz_sc00031.1.g00050.1.sm.mk
Zpz_sc04558.1.g00010.1.am.mk Zpz_sc03455.1.g00060.1.am.mk Zpz_sc01171.1.g00070.1.sm.mk Zpz_sc00127.1.g00050.1.sm.mkhc Zpz_sc00292.1.g00250.1.am.mk Zpz_sc02224.1.g00060.1.sm.mkhc Zpz_sc00147.1.g00040.1.sm.mk Zpz_sc00276.1.g00150.1.am.mkhc Zpz_sc07317.1.g00010.1.am.mk Zpz_sc01248.1.g00070.1.sm.mk Zpz_sc01627.1.g00170.1.am.mk Zpz_sc03731.1.g00040.1.am.mk Zpz_sc02905.1.g00050.1.sm.mk Zpz_sc00644.1.g00310.1.sm.mk Zpz_sc00835.1.g00190.1.sm.mkhc Zpz_sc03281.1.g00070.1.am.mk Zpz_sc01293.1.g00020.1.sm.mkhc Zpz_sc00986.1.g00060.1.am.mk Zpz_sc00814.1.g00110.1.sm.mkhc Zpz_sc04009.1.g00020.1.sm.mk Zpz_sc00935.1.g00200.1.sm.mk Zpz_sc02826.1.g00070.1.sm.mk Zpz_sc00412.1.g00270.1.sm.mkhc Zpz_sc01814.1.g00070.1.am.mk Zpz_sc03913.1.g00010.1.sm.mk
Zpz_sc00628.1.g00250.1.sm.mkhc Zpz_sc04681.1.g00030.1.am.mk Zpz_sc00267.1.g00360.1.sm.mkhc Zpz_sc00016.1.g00350.1.sm.mk Zpz_sc01236.1.g00080.1.am.mk Zpz_sc00346.1.g00380.1.am.mk Zpz_sc00979.1.g00140.1.am.mk Zpz_sc03864.1.g00040.1.am.mk Zpz_sc00243.1.g00170.1.am.mkhc Zpz_sc01329.1.g00090.1.sm.mk Zpz_sc01309.1.g00080.1.sm.mkhc Zpz_sc02377.1.g00080.1.am.mk Zpz_sc01559.1.g00240.1.am.mk Zpz_sc01198.1.g00180.1.sm.mk Zpz_sc00004.1.g00400.1.sm.mkhc Zpz_sc05302.1.g00010.1.sm.mk Zpz_sc00174.1.g00230.1.sm.mkhc Zpz_sc02679.1.g00100.1.sm.mk Zpz_sc03823.1.g00020.1.sm.mkhc Zpz_sc03047.1.g00080.1.sm.mk Zpz_sc02796.1.g00120.1.sm.mk Zpz_sc00522.1.g00010.1.am.mk Zpz_sc00530.1.g00230.1.sm.mkhc Zpz_sc01478.1.g00050.1.sm.mkhc Zpz_sc01684.1.g00070.1.sm.mkhc
Zpz_sc03083.1.g00050.1.sm.mk Zpz_sc00091.1.g00660.1.sm.mk Zpz_sc00127.1.g00610.1.sm.mkhc Zpz_sc02802.1.g00010.1.sm.mk Zpz_sc05196.1.g00010.1.sm.mkhc Zpz_sc00794.1.g00070.1.am.mkhc Zpz_sc00001.1.g00770.1.sm.mk Zpz_sc01283.1.g00070.1.sm.mkhc Zpz_sc01095.1.g00180.1.am.mk Zpz_sc02084.1.g00070.1.am.mkhc Zpz_sc01112.1.g00270.1.am.mk Zpz_sc00003.1.g00250.1.sm.mk Zpz_sc03271.1.g00070.1.am.mk Zpz_sc01277.1.g00010.1.am.mk Zpz_sc00427.1.g00040.1.am.mk Zpz_sc02438.1.g00070.1.am.mkhc Zpz_sc02239.1.g00040.1.am.mk Zpz_sc05076.1.g00020.1.sm.mk Zpz_sc01782.1.g00070.1.am.mk Zpz_sc00355.1.g00360.1.sm.mk Zpz_sc03253.1.g00040.1.sm.mk Zpz_sc00081.1.g00230.1.am.mk Zpz_sc00096.1.g00250.1.sm.mkhc Zpz_sc02181.1.g00070.1.am.mk Zpz_sc00017.1.g00510.1.sm.mkhc
